Organism: Pan paniscus
Source: Rat Genome Database Pathway Ontology annotations
Evidence codes: ISO sequence orthology

Genes annotated directly (20):
- ARNT (aryl hydrocarbon receptor nuclear translocator): ISO from PID; ISO PMID:22169972
- RACK1 (receptor for activated C kinase 1): ISO PMID:19364912
- CREBBP (CREB binding lysine acetyltransferase): ISO from PID; ISO PMID:19364912
- HIF1AN: ISO from PID; ISO PMID:14597660
- ELOC (elongin C): ISO from PID; ISO PMID:19364912
- ARNT2 (aryl hydrocarbon receptor nuclear translocator 2): ISO PMID:22169972
- EGLN3: ISO from PID; ISO PMID:14597660
- HIF3A: ISO PMID:11237857; ISO PMID:22169972
- EPAS1 (endothelial PAS domain protein 1): ISO from PID; ISO PMID:20396958
- SAT2 (spermidine/spermine N1-acetyltransferase family member 2): ISO PMID:19364912
- CUL2 (cullin 2): ISO PMID:19364912
- RBX1 (ring-box 1): ISO PMID:19364912
- OS9 (OS9 endoplasmic reticulum lectin): ISO PMID:19364912
- ELOB (elongin B): ISO from PID; ISO PMID:19364912
- VHL (von Hippel-Lindau tumor suppressor): ISO from PID; ISO PMID:15063765; ISO PMID:15611513
- HIF1A: ISO from PID; ISO PMID:12388599; ISO PMID:14597660
- EP300 (EP300 lysine acetyltransferase): ISO from PID; ISO PMID:19364912
- EGLN1: ISO from PID; ISO PMID:12876291; ISO PMID:19364912
- SAT1 (spermidine/spermine N1-acetyltransferase 1): ISO PMID:19364912
- EGLN2: ISO from PID; ISO PMID:14597660

Genes annotated directly: ISO from PID (72):
ADM, LEP, CP, IGFBP1, TERT, FXN, FURIN, HNF4A, NCOA2, NOS2, POU5F1, BNIP3, NT5E, JUN, ENO1, CA9, HMOX1, NPM1, HDAC7, HK1, LOC100995352, BHLHE40, GATA2, SLC2A1, TF,
ABCG2, VEGFA, KDR, ENG, CREB1, SMAD3, BHLHE41, FECH, SIRT1, SERPINE1, CXCL12, EDN1, MCL1, PFKFB3, APEX1, TWIST1, ID2, SP1, PKM, ADORA2A, PGK1, FLT1, ELK1, EFNA1, PGM1,
ITGB2, NCOA1, HK2, MMP14, GCK, CITED2, FOS, COPS5, PLIN2, ETS1, EIF3E, CXCR4, NDRG1, TFRC, SLC11A2, PFKL, TFF3, ABCB1, SMAD4, EPO, AKT1, LDHA

Pathway: hypoxia inducible factor pathway
The hypoxia inducible transcription factor is activated in response to hypoxic conditions to promote the expression of many genes that play important roles in glucose and energy metabolism, angiogenesis and erythropoiesis.
Identifier: PW:0000360
Parent terms: is a transcription factor mediated signaling pathway; is a transcription pathway via transcription factor mediated signaling; part of oxygen homeostasis pathway
Child terms with annotated genes: altered hypoxia inducible factor pathway (1)
